Peptidoglycan biosynthesis - Salinicoccus halodurans
KEGG pathway shv00550
Organism: Salinicoccus halodurans (Prokaryotes > Bacteria > Bacilli > Salinicoccus)
Genes are placed on KEGG's reference pathway by orthology. The organism may not use every step.
Class: Metabolism > Glycan biosynthesis and metabolism

Reactions
- UDP-N-acetyl-alpha-D-glucosamine => UDP-N-acetyl-3-(1-carboxyvinyl)-D-glucosamine. Phosphoenolpyruvate + UDP-N-acetyl-alpha-D-glucosamine <=> UDP-N-acetyl-3-(1-carboxyvinyl)-D-glucosamine + Orthophosphate (R00660, EC 2.5.1.7). Catalysed by UDP-N-acetylglucosamine 1-carboxyvinyltransferase: AAT16_11650, AAT16_11760.
- UDP-N-acetyl-3-(1-carboxyvinyl)-D-glucosamine => UDP-N-acetylmuramate. UDP-N-acetylmuramate + NAD+ <=> UDP-N-acetyl-3-(1-carboxyvinyl)-D-glucosamine + NADH + H+ (R03191, EC 1.3.1.98). Catalysed by UDP-N-acetylmuramate dehydrogenase: murB (AAT16_02580).
- UDP-N-acetylmuramate => UDP-N-acetylmuramoyl-L-alanine. ATP + UDP-N-acetylmuramate + L-Alanine <=> ADP + Orthophosphate + UDP-N-acetylmuramoyl-L-alanine (R03193, EC 6.3.2.8). Catalysed by UDP-N-acetylmuramate--alanine ligase: AAT16_08705.
- UDP-N-acetylmuramoyl-L-alanine => UDP-N-acetylmuramoyl-L-alanyl-D-glutamate. ATP + UDP-N-acetylmuramoyl-L-alanine + D-Glutamate <=> ADP + Orthophosphate + UDP-N-acetylmuramoyl-L-alanyl-D-glutamate (R02783, EC 6.3.2.9). Catalysed by UDP-N-acetylmuramoylalanine--D-glutamate ligase: AAT16_05415.
- UDP-N-acetylmuramoyl-L-alanyl-D-glutamate => UDP-N-acetylmuramoyl-L-alanyl-gamma-D-glutamyl-L-lysine. ATP + UDP-N-acetylmuramoyl-L-alanyl-D-glutamate + L-Lysine <=> ADP + Orthophosphate + UDP-N-acetylmuramoyl-L-alanyl-gamma-D-glutamyl-L-lysine (R02786, EC 6.3.2.7). Catalysed by UDP-N-acetylmuramoyl-L-alanyl-D-glutamate-L-lysine ligase: AAT16_03595.
- UDP-N-acetylmuramoyl-L-alanyl-gamma-D-glutamyl-L-lysine + D-Alanyl-D-alanine => UDPMurNAc(oyl-L-Ala-D-gamma-Glu-L-Lys-D-Ala-D-Ala). ATP + UDP-N-acetylmuramoyl-L-alanyl-gamma-D-glutamyl-L-lysine + D-Alanyl-D-alanine <=> ADP + Orthophosphate + UDPMurNAc(oyl-L-Ala-D-gamma-Glu-L-Lys-D-Ala-D-Ala) (R04573, EC 6.3.2.10). Catalysed by UDP-N-acetylmuramoyl-tripeptide--D-alanyl-D-alanine ligase: AAT16_11585.
- UDPMurNAc(oyl-L-Ala-D-gamma-Glu-L-Lys-D-Ala-D-Ala) + di-trans,poly-cis-Undecaprenyl phosphate => MurAc(oyl-L-Ala-D-gamma-Glu-L-Lys-D-Ala-D-Ala)-diphospho-undecaprenol. UDPMurNAc(oyl-L-Ala-D-gamma-Glu-L-Lys-D-Ala-D-Ala) + di-trans,poly-cis-Undecaprenyl phosphate <=> UMP + MurAc(oyl-L-Ala-D-gamma-Glu-L-Lys-D-Ala-D-Ala)-diphospho-undecaprenol (R05629, EC 2.7.8.13). Catalysed by phospho-N-acetylmuramoyl-pentapeptide-transferase: AAT16_05410.
- MurAc(oyl-L-Ala-D-gamma-Glu-L-Lys-D-Ala-D-Ala)-diphospho-undecaprenol => Undecaprenyl-diphospho-N-acetylmuramoyl-(N-acetylglucosamine)-L-alanyl-gamma-D-glutamyl-L-lysyl-D-alanyl-D-alanine. MurAc(oyl-L-Ala-D-gamma-Glu-L-Lys-D-Ala-D-Ala)-diphospho-undecaprenol + UDP-N-acetyl-alpha-D-glucosamine <=> Undecaprenyl-diphospho-N-acetylmuramoyl-(N-acetylglucosamine)-L-alanyl-gamma-D-glutamyl-L-lysyl-D-alanyl-D-alanine + UDP (R05662, EC 2.4.1.227). Catalysed by UDP-N-acetylglucosamine--N-acetylmuramyl-(pentapeptide) pyrophosphoryl-undecaprenol N-acetylglucosamine transferase: AAT16_07665.
- Undecaprenyl-diphospho-N-acetylmuramoyl-(N-acetylglucosamine)-L-alanyl-D-isoglutaminyl-L-lysyl-D-alanyl-D-alanine => Undecaprenyl-diphospho-N-acetylmuramoyl-(N-acetylglucosamine)-L-alanyl-D-isoglutaminyl-L-lysyl-(glycyl)-D-alanyl-D-alanine. Glycyl-tRNA(Gly) + Undecaprenyl-diphospho-N-acetylmuramoyl-(N-acetylglucosamine)-L-alanyl-D-isoglutaminyl-L-lysyl-D-alanyl-D-alanine <=> tRNA(Gly) + Undecaprenyl-diphospho-N-acetylmuramoyl-(N-acetylglucosamine)-L-alanyl-D-isoglutaminyl-L-lysyl-(glycyl)-D-alanyl-D-alanine (R08776, EC 2.3.2.16). Catalysed by peptidoglycan pentaglycine glycine transferase (the first glycine): AAT16_01225.
- Undecaprenyl-diphospho-N-acetylmuramoyl-(N-acetylglucosamine)-L-alanyl-D-isoglutaminyl-L-lysyl-(glycyl)-D-alanyl-D-alanine => Undecaprenyl-diphospho-N-acetylmuramoyl-(N-acetylglucosamine)-L-alanyl-D-isoglutaminyl-L-lysyl-(glycyl)3-D-alanyl-D-alanine. 2 Glycyl-tRNA(Gly) + Undecaprenyl-diphospho-N-acetylmuramoyl-(N-acetylglucosamine)-L-alanyl-D-isoglutaminyl-L-lysyl-(glycyl)-D-alanyl-D-alanine <=> 2 tRNA(Gly) + Undecaprenyl-diphospho-N-acetylmuramoyl-(N-acetylglucosamine)-L-alanyl-D-isoglutaminyl-L-lysyl-(glycyl)3-D-alanyl-D-alanine (R08777, EC 2.3.2.17). Catalysed by peptidoglycan pentaglycine glycine transferase (the second and third glycine): AAT16_07830.
- Undecaprenyl-diphospho-N-acetylmuramoyl-(N-acetylglucosamine)-L-alanyl-D-isoglutaminyl-L-lysyl-(glycyl)3-D-alanyl-D-alanine => Undecaprenyl-diphospho-N-acetylmuramoyl-(N-acetylglucosamine)-L-alanyl-D-isoglutaminyl-L-lysyl-(glycyl)5-D-alanyl-D-alanine. 2 Glycyl-tRNA(Gly) + Undecaprenyl-diphospho-N-acetylmuramoyl-(N-acetylglucosamine)-L-alanyl-D-isoglutaminyl-L-lysyl-(glycyl)3-D-alanyl-D-alanine <=> 2 tRNA(Gly) + Undecaprenyl-diphospho-N-acetylmuramoyl-(N-acetylglucosamine)-L-alanyl-D-isoglutaminyl-L-lysyl-(glycyl)5-D-alanyl-D-alanine (R08778, EC 2.3.2.18). Catalysed by peptidoglycan pentaglycine glycine transferase (the fourth and fifth glycine): AAT16_07825.
- UDP-N-acetylmuramoyl-L-alanyl-gamma-D-glutamyl-meso-2,6-diaminopimelate + D-Alanyl-D-alanine => UDP-N-acetylmuramoyl-L-alanyl-D-glutamyl-6-carboxy-L-lysyl-D-alanyl-D-alanine. ATP + UDP-N-acetylmuramoyl-L-alanyl-gamma-D-glutamyl-meso-2,6-diaminopimelate + D-Alanyl-D-alanine <=> ADP + Orthophosphate + UDP-N-acetylmuramoyl-L-alanyl-D-glutamyl-6-carboxy-L-lysyl-D-alanyl-D-alanine (R04617, EC 6.3.2.10). Catalysed by UDP-N-acetylmuramoyl-tripeptide--D-alanyl-D-alanine ligase: AAT16_11585.
- UDP-N-acetylmuramoyl-L-alanyl-D-glutamyl-6-carboxy-L-lysyl-D-alanyl-D-alanine + di-trans,poly-cis-Undecaprenyl phosphate => Undecaprenyl-diphospho-N-acetylmuramoyl-L-alanyl-D-glutamyl-meso-2,6-diaminopimeloyl-D-alanyl-D-alanine. UDP-N-acetylmuramoyl-L-alanyl-D-glutamyl-6-carboxy-L-lysyl-D-alanyl-D-alanine + di-trans,poly-cis-Undecaprenyl phosphate <=> UMP + Undecaprenyl-diphospho-N-acetylmuramoyl-L-alanyl-D-glutamyl-meso-2,6-diaminopimeloyl-D-alanyl-D-alanine (R05630, EC 2.7.8.13). Catalysed by phospho-N-acetylmuramoyl-pentapeptide-transferase: AAT16_05410.
- Undecaprenyl-diphospho-N-acetylmuramoyl-L-alanyl-D-glutamyl-meso-2,6-diaminopimeloyl-D-alanyl-D-alanine => Undecaprenyl-diphospho-N-acetylmuramoyl-(N-acetylglucosamine)-L-alanyl-D-glutamyl-meso-2,6-diaminopimeloyl-D-alanyl-D-alanine. Undecaprenyl-diphospho-N-acetylmuramoyl-L-alanyl-D-glutamyl-meso-2,6-diaminopimeloyl-D-alanyl-D-alanine + UDP-N-acetyl-alpha-D-glucosamine <=> Undecaprenyl-diphospho-N-acetylmuramoyl-(N-acetylglucosamine)-L-alanyl-D-glutamyl-meso-2,6-diaminopimeloyl-D-alanyl-D-alanine + UDP (R05032, EC 2.4.1.227). Catalysed by UDP-N-acetylglucosamine--N-acetylmuramyl-(pentapeptide) pyrophosphoryl-undecaprenol N-acetylglucosamine transferase: AAT16_07665.
- UDP-N-acetyl-3-(1-carboxyvinyl)-D-glucosamine => UDP-N-acetylmuramate. UDP-N-acetylmuramate + NADP+ <=> UDP-N-acetyl-3-(1-carboxyvinyl)-D-glucosamine + NADPH + H+ (R03192, EC 1.3.1.98). Catalysed by UDP-N-acetylmuramate dehydrogenase: murB.
- D-Alanine <=> D-Alanyl-D-alanine. ATP + 2 D-Alanine <=> ADP + Orthophosphate + D-Alanyl-D-alanine (R01150, EC 6.3.2.4). Catalysed by D-alanine-D-alanine ligase: AAT16_11130.
- di-trans,poly-cis-Undecaprenol => di-trans,poly-cis-Undecaprenyl phosphate. ATP + di-trans,poly-cis-Undecaprenol <=> ADP + di-trans,poly-cis-Undecaprenyl phosphate (R05626, EC 2.7.1.66). Catalysed by undecaprenol kinase: AAT16_06880.
- trans,trans-Farnesyl diphosphate => di-trans,poly-cis-Undecaprenyl diphosphate. trans,trans-Farnesyl diphosphate + 8 Isopentenyl diphosphate <=> di-trans,poly-cis-Undecaprenyl diphosphate + 8 Diphosphate (R06447, EC 2.5.1.31). Catalysed by undecaprenyl diphosphate synthase: AAT16_05840.
- di-trans,poly-cis-Undecaprenyl diphosphate => di-trans,poly-cis-Undecaprenyl phosphate. di-trans,poly-cis-Undecaprenyl diphosphate + H2O <=> di-trans,poly-cis-Undecaprenyl phosphate + Orthophosphate (R05627, EC 3.6.1.27). Catalysed by undecaprenyl-diphosphatase: AAT16_03320.

Other genes on the map
- AAT16_07555: transglycosylase [K05366; EC 2.4.99.28, 3.4.16.4]
- AAT16_05275: cell division protein FtsW [K03588; EC 2.4.99.28]
- AAT16_11590: cell division protein FtsW [K05837; EC 2.4.99.28]
- AAT16_10260: D-Ala-D-Ala carboxypeptidase [K07260; EC 3.4.17.14]
- AAT16_05405: hypothetical protein [K12552; EC 3.4.-.-]
- AAT16_06990: penicillin-binding protein [K12553; EC 3.4.-.-]
- AAT16_11340: hypothetical protein [K02545; EC 3.4.16.4]
- AAT16_08655: hypothetical protein [K03693]
